Organism: Eudyptula minor. Proteins placed by automatic annotation (unreviewed entries).

Other members. Genes: NAE1 (FQV19_0012319, A0A8J4IXX7), UBA3 (FQV19_0010464, A0A8J4NMZ0)

Pathway: protein neddylation (protein modification) in Eudyptula minor.
